# Clorazepic Acid Action Pathway (SMP0126122, PW127704)

Organism: Homo sapiens
Category: Drug Action

## Description
Clorazepic acid or clorazepate is a benzodiazepine used to treat anxiety, partial seizures, and alcohol withdrawal. Clorazepate is indicated for the management of anxiety disorders or the short-term relief of the symptoms of anxiety. It is also used as adjunctive therapy in the management of partial seizures and for the symptomatic relief of acute alcohol withdrawal. Clorazepate is a benzodiazepine with depressant effects on the central nervous system.8 Benzodiazepines are able to enhance the binding of gamma-aminobutyric acid (GABA) to the GABA type A (GABA-A) receptor by binding to a region in the extracellular domain found at the interface between the alpha (α) and gamma (γ) subunits of the GABA-A receptor. The interaction of GABA and the GABA-A receptor promotes channel opening, leading to an increased chloride influx. Consequently, the use of benzodiazepines, such as clorazepate, leads to neuronal hyperpolarization. Clorazepate is a prodrug for nordiazepam which is converted in the liver. Some side effects of using clorazepic acid may include dizziness, nervousness, blurred vision, and headache.

## Proteins
Gamma-aminobutyric acid receptor subunit beta-2 (GABRB2, P47870); Gamma-aminobutyric acid receptor subunit gamma-2 (GABRG2, P18507); Gamma-aminobutyric acid receptor subunit alpha-1 (GABRA1, P14867); Adenylate cyclase type 1 (ADCY1, Q08828); Vesicular inhibitory amino acid transporter (SLC32A1, Q9H598); Voltage-dependent P/Q-type calcium channel subunit alpha-1A (CACNA1A, O00555); Multidrug resistance-associated protein 4 (ABCC4, O15439); Solute carrier family 22 member 11 (SLC22A11, Q9NSA0); Glutamate decarboxylase 1 (GAD1, Q99259)

## Genes in the diagram
GABBR2

## Compounds and other labels in the diagram
Adenosine triphosphate; Calcium; Carbon dioxide; Chloride ion; Clorazepate; L-Glutamic acid; Ligand; Magnesium; Pyridoxal 5'-phosphate; Pyrophosphate; γ-Aminobutyric acid

## Reactions among these elements
1. Adenosine triphosphate => cAMP + Pyrophosphate; catalysed by Adenylate cyclase type 1 (ADCY1), Adenylyl cyclase complex (ADCY1, ADCY2, ADCY3, ADCY5, ADCY6, ADCY7, ADCY8, ADCY9, ADCY4)
2. Adenosine triphosphate => cAMP + 2 Phosphate; catalysed by Adenylate cyclase type 1 (ADCY1)
3. L-Glutamic acid <=> γ-Aminobutyric acid + Carbon dioxide; catalysed by Glutamate decarboxylase 1 (GAD1)

## References
PMID 29126136, PMID 18384456, PMID 2465923, PMID 15489334, PMID 2847710, PMID 25124326, PMID 27789573, PMID 8264558, PMID 11328646, PMID 16924025, PMID 20485450, PMID 8088791, PMID 1549570, PMID 1683462, PMID 24482543